One subsystem of AGORA2 Cutibacterium acnes ERR2221379, a genome-scale metabolic model of Cutibacterium acnes ERR2221379, version 2.01: 11 reactions and 1 gene.

1. Glucosyltransferase IV, reversible, EC 2.4.1.-
   phosphate + Sucrose ⇌ D-Fructose + D-Glucose 1-phosphate  (cytosol)
   Genes: ERR2221379.contigs.RAST.CDS.2229

2. 3-Deoxy-D-manno-octulosonate synthase, EC 4.1.2.23
   D-Arabinose + Pyruvate → 3-Deoxy-D-manno-2-octulosonate  (cytosol)

3. 3-deoxy-manno-octulosonate cytidylyltransferase, EC 2.7.7.38
   CTP + 3-Deoxy-D-manno-2-octulosonate → CMP-3-deoxy-D-manno-octulosonate + Diphosphate  (cytosol)

4. 3-deoxy-D-manno-octulosonic acid transferase, EC 2.4.99.13
   CMP-3-deoxy-D-manno-octulosonate + KDO-lipid IV(A) ⇌ CMP + H+ + KDO(2)-lipid IV(A)  (cytosol)

5. Endotoxin Synthesis (lauroyl transferase), EC 2.3.1.-
   Dodecanoyl-ACP (n-C12:0ACP) + KDO(2)-lipid IV(A) → acyl carrier protein + KDO(2)-lipid IV(A) with laurate  (cytosol)

6. 3-deoxy-D-manno-octulosonic acid transferase, EC 2.4.99.12
   CMP-3-deoxy-D-manno-octulosonate + 2,3,23-Tetrakis(beta-hydroxymyristoyl)-D-glucosaminyl-1,6-beta-D-glucosamine 1,4-bisphosphate → CMP + H+ + KDO-lipid IV(A)  (cytosol)

7. UDP-3-O-acetylglucosamine deacetylase, EC 3.5.1.108
   H2O + UDP-3-O-(3-hydroxytetradecanoyl)-N-acetylglucosamine → Acetate + UDP-3-O-(3-hydroxytetradecanoyl)-D-glucosamine  (cytosol)

8. UDP-3-O-(3-hydroxymyristoyl)glucosamine acyltransferase, EC 2.3.1.191
   (R)-3-Hydroxytetradecanoyl-[acyl-carrier protein] + UDP-3-O-(3-hydroxytetradecanoyl)-D-glucosamine → acyl carrier protein + H+ + UDP-2,3-bis(3-hydroxytetradecanoyl)glucosamine  (cytosol)

9. Lipid A disaccaride synthase, EC 2.4.1.182
   2,3-Bis(3-hydroxytetradecanoyl)-beta-D-glucosaminyl 1-phosphate + UDP-2,3-bis(3-hydroxytetradecanoyl)glucosamine → H+ + Lipid A Disaccharide + UDP  (cytosol)

10. Tetraacyldisaccharide 4kinase, EC 2.7.1.130
   ATP + Lipid A Disaccharide → ADP + H+ + 2,3,23-Tetrakis(beta-hydroxymyristoyl)-D-glucosaminyl-1,6-beta-D-glucosamine 1,4-bisphosphate  (cytosol)

11. UDP-sugar hydrolase, EC 3.6.1.45
   H2O + UDP-2,3-bis(3-hydroxytetradecanoyl)glucosamine → 2 H+ + 2,3-Bis(3-hydroxytetradecanoyl)-beta-D-glucosaminyl 1-phosphate + UMP  (cytosol)

Subsystem: Lipopolysaccharide biosynthesis